CTP biosynthesis via de novo pathway in Acetobacter pomorum

Class: Pyrimidine metabolism. Proteins placed by automatic annotation (unreviewed entries).

Sub-pathway: UDP from UMP (UMPK route)
Step 1 of 1: UMP kinase (EC 2.7.4.22). Genes: pyrH (CSR02_06655, A0A2G4RF11)
  UMP + ATP = UDP + ADP [RHEA:24400]

Sub-pathway: CTP from UDP
Step 2 of 2: CTP synthase (glutamine hydrolyzing) (EC 6.3.4.2). Genes: pyrG (CSR02_09140, A0A2G4RBF7)
  UTP + L-glutamine + ATP + H2O = CTP + L-glutamate + ADP + phosphate + 2 H(+) [RHEA:26426]
  UTP + NH4(+) + ATP = CTP + ADP + phosphate + 2 H(+) [RHEA:16597]
  L-glutamine + H2O = L-glutamate + NH4(+) [RHEA:15889]
